Pathway: Pyruvate metabolism - Arcobacter sp. L
KEGG pathway arc00620
Organism: Arcobacter sp. L (Prokaryotes > Bacteria > Campylobacterota > Arcobacter)
Genes are placed on KEGG's reference pathway by orthology. The organism may not use every step.
Class: Metabolism > Carbohydrate metabolism

Pyruvate oxidation, pyruvate => acetyl-CoA (module M00307, complete in this genome):
1) Pyruvate + Thiamin diphosphate => 2-(alpha-Hydroxyethyl)thiamine diphosphate. Pyruvate + Thiamin diphosphate <=> 2-(alpha-Hydroxyethyl)thiamine diphosphate + CO2 (R00014, EC 1.2.4.1). Catalysed by pyruvate dehydrogenase E1 component: ABLL_1681.
2) 2-(alpha-Hydroxyethyl)thiamine diphosphate + Enzyme N6-(lipoyl)lysine <=> [Dihydrolipoyllysine-residue acetyltransferase] S-acetyldihydrolipoyllysine + Thiamin diphosphate (R03270, EC 1.2.4.1). Catalysed by pyruvate dehydrogenase E1 component: ABLL_1681.
3) [Dihydrolipoyllysine-residue acetyltransferase] S-acetyldihydrolipoyllysine <=> Acetyl-CoA + Enzyme N6-(dihydrolipoyl)lysine. Acetyl-CoA + Enzyme N6-(dihydrolipoyl)lysine <=> CoA + [Dihydrolipoyllysine-residue acetyltransferase] S-acetyldihydrolipoyllysine (R02569, EC 2.3.1.12). Catalysed by pyruvate dehydrogenase E2 component (dihydrolipoyllysine-residue acetyltransferase): ABLL_1682.
  Alternative to steps 1-3: Pyruvate => Acetyl-CoA. Pyruvate + CoA + NAD+ <=> Acetyl-CoA + CO2 + NADH + H+ (R00209, EC 1.2.1.104). Catalysed by pyruvate dehydrogenase E1 component: ABLL_1681; dihydrolipoyl dehydrogenase: ABLL_1683; pyruvate dehydrogenase E2 component (dihydrolipoyllysine-residue acetyltransferase): ABLL_1682. Alternatively: 2 Reduced ferredoxin + Acetyl-CoA + CO2 + 2 H+ <=> 2 Oxidized ferredoxin + Pyruvate + CoA (R01196, EC 1.2.7.1, 1.2.7.11). Catalysed by pyruvate ferredoxin oxidoreductase alpha subunit: ABLL_0241; pyruvate ferredoxin oxidoreductase beta subunit: ABLL_0240; pyruvate ferredoxin oxidoreductase delta subunit: ABLL_0242; 2-oxoglutarate/2-oxoacid ferredoxin oxidoreductase subunit alpha: ABLL_1091; 2-oxoglutarate/2-oxoacid ferredoxin oxidoreductase subunit beta: ABLL_1090. Alternatively: Pyruvate + CoA + Oxidized flavodoxin <=> Acetyl-CoA + CO2 + Reduced flavodoxin (R10866, EC 1.2.8.1). Catalysed by pyruvate synthase (flavodoxin) subunit B: ABLL_0240; pyruvate synthase (flavodoxin) subunit D: ABLL_0242.
4) Enzyme N6-(dihydrolipoyl)lysine <=> Enzyme N6-(lipoyl)lysine. Enzyme N6-(dihydrolipoyl)lysine + NAD+ <=> Enzyme N6-(lipoyl)lysine + NADH + H+ (R07618, EC 1.8.1.4). Catalysed by dihydrolipoyl dehydrogenase: ABLL_1683.

Phosphate acetyltransferase-acetate kinase pathway, acetyl-CoA => acetate (module M00579, complete in this genome):
1) Acetyl-CoA <=> Acetyl phosphate. Acetyl-CoA + Orthophosphate <=> CoA + Acetyl phosphate (R00230, EC 2.3.1.8). Catalysed by phosphate acetyltransferase: ABLL_0632.
2) Acetyl phosphate <=> Acetate. ATP + Acetate <=> ADP + Acetyl phosphate (R00315, EC 2.7.2.1). Catalysed by acetate kinase: ABLL_0631, ABLL_0633, ABLL_0634.

Further reactions:
  (S)-Malate <=> Pyruvate + CO2. (S)-Malate + NADP+ <=> Pyruvate + CO2 + NADPH + H+ (R00216, EC 1.1.1.40). Catalysed by malate dehydrogenase (oxaloacetate-decarboxylating)(NADP+): ABLL_1430.
  Oxaloacetate <=> (S)-Malate. (S)-Malate + NAD+ <=> Oxaloacetate + NADH + H+ (R00342, EC 1.1.1.37). Catalysed by malate dehydrogenase: ABLL_1390, ABLL_2449.
  Phosphoenolpyruvate => Pyruvate. ATP + Pyruvate <=> ADP + Phosphoenolpyruvate (R00200, EC 2.7.1.40). Catalysed by pyruvate kinase: ABLL_0393.
  Acetate <=> Acetyl adenylate. ATP + Acetate <=> Diphosphate + Acetyl adenylate (R00316, EC 6.2.1.1). Catalysed by acetyl-CoA synthetase: ABLL_2356.
  Acetyl adenylate <=> Acetyl-CoA. Acetyl adenylate + CoA <=> AMP + Acetyl-CoA (R00236, EC 6.2.1.1). Catalysed by acetyl-CoA synthetase: ABLL_2356.
  Acetyl-CoA => Acetoacetyl-CoA. 2 Acetyl-CoA <=> CoA + Acetoacetyl-CoA (R00238, EC 2.3.1.16, 2.3.1.9). Catalysed by acetyl-CoA C-acetyltransferase: ABLL_0117, ABLL_1921.
  Acetyl-CoA => (R)-2-Hydroxybutane-1,2,4-tricarboxylate. Acetyl-CoA + H2O + 2-Oxoglutarate <=> (R)-2-Hydroxybutane-1,2,4-tricarboxylate + CoA (R00271, EC 2.3.3.14). Catalysed by homocitrate synthase NifV: ABLL_0069.
  Acetyl-CoA => (S)-Malate. (S)-Malate + CoA <=> Acetyl-CoA + H2O + Glyoxylate (R00472, EC 2.3.3.9). Catalysed by malate synthase: ABLL_1047.
  Pyruvate => Oxaloacetate. ATP + Pyruvate + HCO3- <=> ADP + Orthophosphate + Oxaloacetate (R00344, EC 6.4.1.1). Catalysed by pyruvate carboxylase subunit A: ABLL_0738; pyruvate carboxylase subunit B: ABLL_0289, ABLL_1553.
  Acetyl-CoA => Malonyl-CoA. ATP + Acetyl-CoA + HCO3- <=> ADP + Orthophosphate + Malonyl-CoA (R00742, EC 6.4.1.2). Catalysed by acetyl-CoA carboxylase, biotin carboxylase subunit: ABLL_0128; acetyl-CoA carboxylase carboxyl transferase subunit alpha: ABLL_2539; acetyl-CoA carboxylase carboxyl transferase subunit beta: ABLL_0592; acetyl-CoA carboxylase biotin carboxyl carrier protein: ABLL_0127.
  Acetyl-CoA => alpha-Isopropylmalate. alpha-Isopropylmalate + CoA <=> Acetyl-CoA + 3-Methyl-2-oxobutanoic acid + H2O (R01213, EC 2.3.3.13). Catalysed by 2-isopropylmalate synthase: ABLL_0601, ABLL_2051.
  (R)-Lactate => Pyruvate. (R)-Lactate + Acceptor <=> Pyruvate + Reduced acceptor (R00297, EC 1.1.99.6). Catalysed by D-lactate dehydrogenase: ABLL_0100.
  Oxaloacetate <=> Phosphoenolpyruvate. ATP + Oxaloacetate <=> ADP + Phosphoenolpyruvate + CO2 (R00341, EC 4.1.1.49). Catalysed by phosphoenolpyruvate carboxykinase (ATP): ABLL_1555.
  Phosphoenolpyruvate => Pyruvate. Nucleoside triphosphate + Pyruvate <=> NDP + Phosphoenolpyruvate (R02320, EC 2.7.1.40). Catalysed by pyruvate kinase: ABLL_0393.
  Oxaloacetate => Pyruvate. Oxaloacetate + 2 Sodium cation <=> Pyruvate + CO2 + 2 Sodium cation (R12212, EC 7.2.4.2). Catalysed by oxaloacetate decarboxylase (Na+ extruding) subunit gamma: ABLL_0290, ABLL_1552; carboxybiotin decarboxylase: ABLL_0288, ABLL_1554.
  (S)-Malate <=> Fumarate. (S)-Malate <=> Fumarate + H2O (R01082, EC 4.2.1.2). Catalysed by fumarate hydratase, class I: ABLL_2359; fumarate hydratase, class II: ABLL_0849.
  Fumarate => Succinate. Quinone + Succinate <=> Hydroquinone + Fumarate (R02164, EC 1.3.5.1). Catalysed by succinate dehydrogenase flavoprotein subunit: ABLL_0443; succinate dehydrogenase iron-sulfur subunit: ABLL_0442; succinate dehydrogenase subunit C: ABLL_0444.
  (S)-Malate <=> Oxaloacetate. (S)-Malate + FAD <=> Oxaloacetate + FADH2 (R01257, EC 1.1.5.4). Catalysed by malate dehydrogenase (quinone): ABLL_0648.
  Acetaldehyde <=> Acetyl-CoA. Acetaldehyde + CoA + NAD+ <=> Acetyl-CoA + NADH + H+ (R00228, EC 1.2.1.10). Catalysed by acetaldehyde/propanal dehydrogenase: ABLL_2443.
  Acetaldehyde <=> Acetate. Acetaldehyde + NADP+ + H2O <=> Acetate + NADPH + H+ (R00711, EC 1.2.1.-). Catalysed by aldehyde dehydrogenase: ABLL_0509.
  (R)-S-Lactoylglutathione => (R)-Lactate. (R)-S-Lactoylglutathione + H2O <=> Glutathione + (R)-Lactate (R01736, EC 3.1.2.6). Catalysed by hydroxyacylglutathione hydrolase: ABLL_1627.

Compounds on the reference map, across all species:
Pyruvate; Acetyl-CoA; Acetate; Oxaloacetate; Succinate; Formate; Thiamin diphosphate; Phosphoenolpyruvate; Malonyl-CoA; Acetaldehyde; Fumarate; (S)-Malate; (S)-Lactate; Acetyl phosphate; (R)-Lactate; Acetoacetyl-CoA; (S)-Lactaldehyde; Ethanol; Methylglyoxal; (R)-Lactaldehyde; (R)-2-Hydroxybutane-1,2,4-tricarboxylate; (R)-2-Ethylmalate; alpha-Isopropylmalate; Acetylenedicarboxylate; (R)-S-Lactoylglutathione; 2-Hydroxyethylenedicarboxylate; 2-(alpha-Hydroxyethyl)thiamine diphosphate; Acetyl adenylate; 2-Propylmalate; Enzyme N6-(lipoyl)lysine; Enzyme N6-(dihydrolipoyl)lysine; [Dihydrolipoyllysine-residue acetyltransferase] S-acetyldihydrolipoyllysine

Modules complete in this genome:
  Phosphate acetyltransferase-acetate kinase pathway, acetyl-CoA => acetate (M00579)
  Pyruvate oxidation, pyruvate => acetyl-CoA (M00307)

Related pathways:
  Glycolysis / Gluconeogenesis; Citrate cycle (TCA cycle); Fatty acid biosynthesis; Alanine, aspartate and glutamate metabolism; Glycine, serine and threonine metabolism; Valine, leucine and isoleucine biosynthesis; Lysine biosynthesis; Glyoxylate and dicarboxylate metabolism; Propanoate metabolism; Butanoate metabolism; Nicotinate and nicotinamide metabolism
